Organism: Anaeromicropila herbilytica. Proteins placed by automatic annotation (unreviewed entries).

Sub-pathway: alpha-ribazole from 5,6-dimethylbenzimidazole
Step 1 of 2: nicotinate-nucleotide--dimethylbenzimidazole phosphoribosyltransferase (EC 2.4.2.21). Genes: cobT (bsdtb5_42550, A0A7R7EQM0)
  5,6-dimethylbenzimidazole + nicotinate beta-D-ribonucleotide = alpha-ribazole 5'-phosphate + nicotinate + H(+) [RHEA:11196]

Pathway: alpha-ribazole biosynthesis (nucleoside biosynthesis) in Anaeromicropila herbilytica.
